Pathway: Quorum sensing - Candidatus Bipolaricaulis anaerobius
KEGG pathway bana02024
Organism: Candidatus Bipolaricaulis anaerobius (Prokaryotes > Bacteria > Bacteria incertae sedis > Bipolaricaulis)
Derived from the reference map by orthology, which does not show that the pathway is active here.
Class: Cellular Processes > Cellular community - prokaryotes

Quorum sensing (QS) is a regulatory system that allows bacteria to share information about cell density and adjust gene expression accordingly. All QS bacteria produce and release chemical signal molecules called autoinducers (AIs) that increase in concentration as a function of cell density. The most commonly studied AIs belong to one of the following three categories: acylated homoserine lactones, also referred to as AI-1, used by Gram-negative bacteria; peptide signals, used by Gram-positive bacteria; and AI-2, used by both Gram-negative and Gram-positive bacteria. QS can be divided into at least 4 steps: production of AIs by the bacterial cell; release of AIs, either actively or passively, into the surrounding environment; recognition of AIs by specific receptors; and leading to changes in gene regulation once they exceed a threshold concentration. The processes controlled by QS include virulence, competence, conjugation, antibiotic production, motility, sporulation, and biofilm formation.

Genes
* BARAN1_0853: Branched-chain amino acid ABC transporter (Substrate-binding protein) [K01999]
* BARAN1_1082: ABC-type branched-chain amino acid transport system, periplasmic component, Leucine-, isoleucine-, valine-, threonine-, and alanine-binding protein [K01999]
* BARAN1_1083: Branched-chain amino acid ABC-type transport system, permease component [K01997]
* livH (BARAN1_0852): high-affinity branched-chain leucine/isoleucine/valine transporter subunit protein (ABC superfamily, membrane), permease component [K01997]
* BARAN1_1084: ABC-type branched-chain amino acid transport system, permease component [K01998]
* LivM (BARAN1_0851): leucine/isoleucine/valine ABC transporter; permease component (LivM-like) [K01998]
* BARAN1_1085: ABC-type branched-chain amino acid transport systems, ATPase component [K01995]
* livG (BARAN1_0849): ABC-type branched-chain amino acid transport systems, ATPase component [K01995]
* livF (BARAN1_1086): leucine/isoleucine/valine transporter subunit; ATP-binding component of ABC superfamily [K01996]
* livF (BARAN1_0850): leucine/isoleucine/valine transporter subunit; ATP-binding component of ABC superfamily; high affinity [K01996]
* BARAN1_0716: protein of unknown function [K20276]
* BARAN1_1030: protein of unknown function [K20276]
* BARAN1_0110: putative AMP-forming long-chain acyl-CoA synthetase,faD [K01897; EC 6.2.1.3]
* fadD (BARAN1_0848): Long-chain-fatty-acid--CoA ligase (Long-chain acyl-CoA synthetase) (Acyl-CoA synthetase) [K01897; EC 6.2.1.3]
* BARAN1_1132: conserved protein of unknown function [K10914]
* BARAN1_1136: Transcriptional regulator, Crp/Fnr family [K10914]
* BARAN1_0227: protein of unknown function [K10914]
* ribD (BARAN1_0290): Riboflavin biosynthesis protein RibD [K11752; EC 3.5.4.26, 1.1.1.193]
* BARAN1_0145: conserved membrane protein of unknown function [K09936]
* BARAN1_0455: putative Periplasmic oligopeptide-binding protein oppA [K15580]
* oppB (BARAN1_0453): oligopeptide transporter subunit; membrane component of ABC superfamily [K15581]
* oppC (BARAN1_0454): oligopeptide transporter subunit; membrane component of ABC superfamily (permease) [K15582]
* dppA (BARAN1_0383): ABC-type dipeptide transport system, periplasmic component, solute-binding protein [K02035]
* BARAN1_0511: putative ABC-type dipeptide transport system, periplasmic component [K02035]
* BARAN1_0071: Peptide/nickel transport system substrate-binding protein [K02035]
* BARAN1_0991: ABC-type dipeptide transport system, periplasmic component [K02035]
* BARAN1_0072: Peptide/nickel transport system permease protein [K02033]
* BARAN1_0989: ABC-type dipeptide/oligopeptide/nickel transport systems, permease components [K02033]
* dppB (BARAN1_0382): dipeptide transporter; permease component, membrane component of ABC superfamily [K02033]
* dppB (BARAN1_0513): Dipeptide ABC transporter, permease component [K02033]
* dppC (BARAN1_0512): dipeptide ABC transporter, permease protein [K02034]
* BARAN1_0073: ABC-type dipeptide/oligopeptide/nickel transport systems, permease components [K02034]
* BARAN1_0990: ABC-type dipeptide/oligopeptide/nickel transport system, permease component [K02034]
* dppC (BARAN1_0381): dipeptide transporter; permease protein, membrane component of ABC superfamily [K02034]
* dppD (BARAN1_0060): dipeptide transporter; ATP-binding component of ABC superfamily [K02031]
* oppD (BARAN1_0074): ABC-type dipeptide/oligopeptide/nickel transport system, ATPase component [K02031]
* appF (BARAN1_0075): ABC-type Peptide/nickel transport system ATP-binding protein [K02032]
* dppF (BARAN1_0061): dipeptide transporter; ATP-binding component of ABC superfamily [K02032]
* BARAN1_0216: putative Preprotein translocase subunit YidC (Membrane protein insertase YidC) [K03217]
* secE (BARAN1_1112): Protein translocase subunit SecE [K03073]
* BARAN1_0059: Preprotein translocase subunit SecG [K03075]
* secY (BARAN1_0671): preprotein translocase membrane subunit [K03076]
* YajC (BARAN1_0399): Preprotein translocase, YajC subunit [K03210]
* secA (BARAN1_0067): Protein translocase subunit SecA [K03070; EC 7.4.2.8]
* ftsY (BARAN1_0987): Signal recognition particle receptor FtsY [K03110]
* ffh (BARAN1_0537): Signal Recognition Particle (SRP) component with 4.5S RNA (ffs) [K03106; EC 3.6.5.4]
